Organism: Physcomitrium patens
Source: MapMan bin assignment (MapMan store resource 542)

Genes assigned to this bin (1):
- pp3c14_22450v3.1

MapMan bin: Lipid metabolism > phytosterol metabolism > plant sterol pathway > cyclopropylsterol isomerase (CPI)
Identifier: 5.5.1.8
Parent bin: Lipid metabolism > phytosterol metabolism > plant sterol pathway
